A KEGG organism pathway
Organism: Microbispora hainanensis (Prokaryotes > Bacteria > Actinomycetota > Microbispora)
Genes are placed on KEGG's reference pathway by orthology. The organism may not use every step.

Reaction sequence 1:
1. D-Galactose <=> alpha-D-Galactose (R10619, EC 5.1.3.3). Catalysed by aldose 1-epimerase: OHB01_02275, OHB01_33195.
2. alpha-D-Galactose => alpha-D-Galactose 1-phosphate. ATP + alpha-D-Galactose <=> ADP + alpha-D-Galactose 1-phosphate (R01092, EC 2.7.1.6). Catalysed by galactokinase: galK (OHB01_22555).
3. alpha-D-Galactose 1-phosphate + UDP-glucose <=> UDP-alpha-D-galactose + D-Glucose 1-phosphate. UDP-glucose + alpha-D-Galactose 1-phosphate <=> D-Glucose 1-phosphate + UDP-alpha-D-galactose (R00955, EC 2.7.7.12). Catalysed by UDPglucose--hexose-1-phosphate uridylyltransferase: galT (OHB01_00110).
4. UDP-alpha-D-galactose <=> UDP-glucose. UDP-glucose <=> UDP-alpha-D-galactose (R00291, EC 5.1.3.2). Catalysed by UDP-glucose 4-epimerase: OHB01_03775, OHB01_13315, galE (OHB01_16705).

Further reactions:
  D-Galactonate => 2-Dehydro-3-deoxy-D-galactonate. D-Galactonate <=> 2-Dehydro-3-deoxy-D-galactonate + H2O (R03033, EC 4.2.1.6). Catalysed by galactonate dehydratase: dgoD (OHB01_10925), OHB01_27825.
  D-Tagatose 6-phosphate <=> D-Tagatose 1,6-bisphosphate. D-Tagatose 6-phosphate + ATP <=> D-Tagatose 1,6-bisphosphate + ADP (R03236, EC 2.7.1.11). Catalysed by ATP-dependent phosphofructokinase / diphosphate-dependent phosphofructokinase: OHB01_23685.
  D-Galactose <=> D-Tagatose (R13545, EC 5.3.1.4). Catalysed by L-arabinose isomerase: araA (OHB01_39655).
  alpha-D-Glucose <=> alpha-D-Glucose 6-phosphate. ATP + alpha-D-Glucose <=> ADP + alpha-D-Glucose 6-phosphate (R01786, EC 2.7.1.2). Catalysed by glucokinase: OHB01_32975; glucokinase: OHB01_05040, OHB01_14750, OHB01_23610, OHB01_30685, OHB01_38810.
  Galactan => D-Galactose. Galactan + H2O <=> D-Galactose + Galactan (R01105, EC 3.2.1.23). Catalysed by beta-galactosidase: OHB01_09210, OHB01_31275, OHB01_31400, OHB01_39275.
  alpha-D-Galactosyl-(1->3)-1D-myo-inositol <=> D-Galactose + myo-Inositol. alpha-D-Galactosyl-(1->3)-1D-myo-inositol + H2O <=> myo-Inositol + D-Galactose (R01194, EC 3.2.1.22). Catalysed by alpha-galactosidase: OHB01_07485, OHB01_27895, OHB01_32320.
  Raffinose => Sucrose. Raffinose + H2O <=> D-Galactose + Sucrose (R01103, EC 3.2.1.22). Catalysed by alpha-galactosidase: OHB01_07485, OHB01_27895, OHB01_32320.
  Sucrose => D-Glucose + D-Fructose. Sucrose + H2O <=> D-Fructose + D-Glucose (R00801, EC 3.2.1.20). Catalysed by alpha-glucosidase: OHB01_00285, OHB01_19450, OHB01_32995.
  Melibiose => D-Galactose + D-Glucose. Melibiose + H2O <=> D-Galactose + D-Glucose (R01101, EC 3.2.1.22). Catalysed by alpha-galactosidase: OHB01_07485, OHB01_27895, OHB01_32320.
  Stachyose => D-Galactose + Raffinose. Stachyose + H2O <=> Raffinose + D-Galactose (R03634, EC 3.2.1.22). Catalysed by alpha-galactosidase: OHB01_07485, OHB01_27895, OHB01_32320.
  D-Gal alpha 1->6D-Gal alpha 1->6D-Glucose => Melibiose + D-Galactose. D-Gal alpha 1->6D-Gal alpha 1->6D-Glucose + H2O <=> D-Galactose + Melibiose (R05549, EC 3.2.1.22). Catalysed by alpha-galactosidase: OHB01_07485, OHB01_27895, OHB01_32320.
  D-Glucose 1-phosphate <=> UDP-glucose. UTP + D-Glucose 1-phosphate <=> Diphosphate + UDP-glucose (R00289, EC 2.7.7.9). Catalysed by UTP--glucose-1-phosphate uridylyltransferase: galU (OHB01_05685).
  3-beta-D-Galactosyl-sn-glycerol <=> Glycerol + D-Galactose. 3-beta-D-Galactosyl-sn-glycerol + H2O <=> D-Galactose + Glycerol (R01104, EC 3.2.1.22). Catalysed by alpha-galactosidase: OHB01_07485, OHB01_27895, OHB01_32320.
  Epimelibiose <=> D-Mannose + D-Galactose. Epimelibiose + H2O <=> D-Mannose + D-Galactose (R01329, EC 3.2.1.22). Catalysed by alpha-galactosidase: OHB01_07485, OHB01_27895, OHB01_32320.
  Melibiitol <=> D-Sorbitol + D-Galactose. Melibiitol + H2O <=> D-Sorbitol + D-Galactose (R02926, EC 3.2.1.22). Catalysed by alpha-galactosidase: OHB01_07485, OHB01_27895, OHB01_32320.

Compounds on the reference map, across all species:
UDP-glucose; D-Glucose; UDP-alpha-D-galactose; D-Fructose 6-phosphate; Sucrose; D-Fructose; D-Glucose 1-phosphate; Glycerone phosphate; Glycerol; D-Glyceraldehyde 3-phosphate; D-Galactose; myo-Inositol; D-Mannose; Lactose; alpha-D-Glucose; alpha-D-Galactose 1-phosphate; Raffinose; D-Glyceraldehyde; alpha-D-Glucose 6-phosphate; D-Sorbitol; D-Tagatose; D-Galactonate; alpha-D-Galactose; D-Tagatose 6-phosphate; D-Galactose 6-phosphate; N-Acetyl-D-galactosamine; 2-Dehydro-3-deoxy-D-galactonate; alpha-D-Galactosyl-(1->3)-1D-myo-inositol; 2-Dehydro-3-deoxy-6-phospho-D-galactonate; Stachyose; Galactitol; D-Galactosamine; D-Galactono-1,5-lactone; D-Galactono-1,4-lactone; UDP-alpha-D-galactofuranose; D-Tagatose 1,6-bisphosphate; Lactose 6'-phosphate; Melibiitol; Epimelibiose; 3-beta-D-Galactosyl-sn-glycerol; Melibiose; D-Gal alpha 1->6D-Gal alpha 1->6D-Glucose; Galactan; Galactitol 1-phosphate; N-Acetyl-D-galactosamine 6-phosphate; D-Galactosamine 6-phosphate

Name of this pathway: Galactose metabolism - Microbispora hainanensis
KEGG pathway mhai00052
Class: Metabolism > Carbohydrate metabolism

Modules complete in this genome:
  Galactose degradation, Leloir pathway, galactose => alpha-D-glucose-1P (M00632)
  UDP-Gal biosynthesis, Gal => UDP-Gal (M00554)

Related pathways:
  Glycolysis / Gluconeogenesis; Pentose phosphate pathway; Pentose and glucuronate interconversions; Fructose and mannose metabolism; Amino sugar and nucleotide sugar metabolism
